PWP1: predicted functional interactions
Reactome functional interaction network. Organism: Homo sapiens.

- PWP1 has a predicted functional interaction (classifier score) with ACTL6A (0.88), CLN5 (0.90), DKC1 (0.88), ESF1 (0.91), FTSJ3 (0.89), GTPBP4 (0.91), KDM4B (0.89), PA2G4 (0.89), PDCD11 (0.89), PES1 (0.91), RPL5 (0.89), RPL7A (0.89), RPS6 (0.89), SNW1 (0.89), SOX15 (0.89), SOX17 (0.89), SOX2 (0.89), TBL3 (0.88), USP36 (0.89), UTP14A (0.92), UTP18 (0.89), UTP20 (0.92), WDR12 (0.95).